Pathway: Riboflavin metabolism - Corynebacterium argentoratense
KEGG pathway caz00740
Organism: Corynebacterium argentoratense (Prokaryotes > Bacteria > Actinomycetota > Corynebacterium)
Genes are placed on KEGG's reference pathway by orthology. The organism may not use every step.
Class: Metabolism > Metabolism of cofactors and vitamins

Reactions
- Riboflavin => FMN. ATP + Riboflavin <=> ADP + FMN (R00549, EC 2.7.1.26). Catalysed by riboflavin kinase / FMN adenylyltransferase: CARG_05825.
- FMN => FAD. ATP + FMN <=> Diphosphate + FAD (R00161, EC 2.7.7.2). Catalysed by riboflavin kinase / FMN adenylyltransferase: CARG_05825.
